Phosphonate and phosphinate metabolism - Thalassoglobus polymorphus
KEGG pathway tpol00440
Organism: Thalassoglobus polymorphus (Prokaryotes > Bacteria > Planctomycetota > Thalassoglobus)
Derived from the reference map by orthology, which does not show that the pathway is active here.
Class: Metabolism > Metabolism of other amino acids

Reactions
Phosphonoacetaldehyde => Acetaldehyde. Phosphonoacetaldehyde + H2O <=> Acetaldehyde + Orthophosphate (R00747, EC 3.11.1.1). Catalysed by phosphonoacetaldehyde hydrolase: phnX (Mal48_16970).
alpha-D-Ribose 1,2-cyclic phosphate 5-phosphate => D-Ribose 1,5-bisphosphate. alpha-D-Ribose 1,2-cyclic phosphate 5-phosphate + H2O <=> D-Ribose 1,5-bisphosphate (R10205, EC 3.1.4.55). Catalysed by phosphoribosyl 1,2-cyclic phosphate phosphodiesterase: phnP (Mal48_24180).
N-Monomethyl-2-aminoethylphosphonate => Phosphonoacetaldehyde. N-Monomethyl-2-aminoethylphosphonate + Oxygen + H2O <=> Phosphonoacetaldehyde + Methylamine + Hydrogen peroxide (R13384, EC 1.5.3.27). Catalysed by 2-(methylaminoethyl)phosphonate oxidase: Mal48_16960.
2-Aminoethylphosphonate => Phosphonoacetaldehyde. 2-Aminoethylphosphonate + Oxygen + H2O <=> Phosphonoacetaldehyde + Ammonia + Hydrogen peroxide (R13389, EC 1.5.3.27). Catalysed by 2-(methylaminoethyl)phosphonate oxidase: Mal48_16960.
